Reactive oxygen species (ROS) homeostasis

Organism: Picea abies
Source: Plant Reactome R-PAB-9607141

Inferred computationally, by protein orthology, from the curated rice pathway; names of forms and residue numbers follow that pathway's proteins.

Parent pathway: Detoxification; Root angle formation: elongation and curvature response
Child pathways:
- Generation of superoxide radicals
- Removal of superoxide radicals

Genes (sub-pathways included) (17): MA_10195165g0010, MA_10427209g0020, MA_10431443g0010, MA_107643g0010, MA_11509g0010, MA_12253g0010, MA_145712g0010, MA_151542g0010, MA_18674g0010, MA_253196g0010, MA_263616g0010, MA_4783697g0010, MA_6787335g0010, MA_8030939g0010, MA_84376g0010, MA_864356g0010, MA_9917420g0010
Oryza sativa Japonica Group genes: CPK13, CPK5, RBOHE, RBOHF